A6JUD9
Organism: Rattus norvegicus (translated from human by orthology)
Identifier: A6JUD9

Regulation collected from pathway and interaction resources:
1. A0A0G2JSI8 regulates transcription of A6JUD9 [HTRIdb; PMID 20610535]
2. Foxp3 regulates transcription of A6JUD9 [HTRIdb; PMID 20554955]
3. Binding partners, no direction known: Ezh2 [HINT, InnateDB; PMID 33961781, 34591612, 24457600]; Suz12 [HINT, InnateDB; PMID 31959557, 33961781, 24457600]